Glutathione metabolism in Streptomyces sp HPH0547
Subsystem of AGORA2 Streptomyces sp HPH0547, a genome-scale metabolic model of Streptomyces sp HPH0547, version 2.01. It holds 5 reactions and 10 genes.

- L-3-Cyanoalanine + L-glutamate + proton <-> gamma-Glutamyl-beta-cyanoalanine + Water in the cytosol. (5-Glutamyl)-peptide:amino-acid 5-glutamyltransferase (EC 2.3.2.2), encoded by HMPREF1486_RS23925 or HMPREF1486_RS18540.
- L-3-Cyanoalanine + L-glutamate + 2 proton -> gamma-Glutamyl-3-aminopropiononitrile + Carbon dioxide + Water in the cytosol. (5-Glutamyl)-peptide:amino-acid 5-glutamyltransferase (EC 2.3.2.2), encoded by HMPREF1486_RS18540 or HMPREF1486_RS23925.
- L-cysteinylglycine + Water -> L-cysteine + Glycine in the cytosol. Alanyl Aminopeptidase (Cys-Gly) (EC 3.4.11.1, 3.4.11.2, 3.4.11.23, 3.4.13.-, 3.4.13.18), encoded by (HMPREF1486_RS32260 or HMPREF1486_RS08730 or HMPREF1486_RS23855) or HMPREF1486_RS08185 or (HMPREF1486_RS06740 or HMPREF1486_RS10370 or HMPREF1486_RS10385).
- ATP + L-cysteine + L-glutamate -> ADP + gamma-L-Glutamyl-L-cysteine + proton + hydrogenphosphate in the cytosol. Gamma-Glutamylcysteine Synthetase (EC 6.3.2.2), encoded by HMPREF1486_RS22635.
- L-cysteinylglycine + L-glutamate -> Reduced glutathione + Water in the cytosol. Gamma-glutamyltransferase (EC 2.3.2.2), encoded by HMPREF1486_RS18540 or HMPREF1486_RS23925.